# RNA biosynthesis > transcriptional regulation > C2C2 transcription factor superfamily > transcription factor (BBX-CO)

Organism: Actinidia chinensis
Source: MapMan bin assignment (PLAZA 5.0)

Genes assigned to this bin (26):
- Actinidia34010
- Actinidia16022
- Actinidia20618
- Actinidia22273
- Actinidia06448
- Actinidia16651
- Actinidia24539
- Actinidia20604
- Actinidia00690
- Actinidia09611
- Actinidia18824
- Actinidia25401
- Actinidia29953
- Actinidia14889
- Actinidia05958
- Actinidia31997
- Actinidia18936
- Actinidia36145
- Actinidia24274
- Actinidia23864
- Actinidia38496
- Actinidia24710
- Actinidia35086
- Actinidia17616
- Actinidia04119
- Actinidia37736

Identifier: 15.5.1.2
Parent bin: RNA biosynthesis > transcriptional regulation > C2C2 transcription factor superfamily
